One subsystem of Gut microbiome atlas model msp_1236, a genome-scale metabolic model of unclassified Lachnoclostridium (metagenomic species pangenome msp_1236): 5 reactions.
The model file names no subsystems; reactions are grouped by the subsystem or pathway that their identifiers have in BiGG, VMH, KEGG or MetaCyc, so a group may be only a fragment of its pathway.

- H2O + 1,3,4,6-Tetrachloro-1,4-cyclohexadiene <=> H+ + Cl- + 2,4,5-Trichloro-2,5-cyclohexadiene-1-ol in the cytosol. 1,3,4,6-Tetrachloro-1,4-cyclohexadiene chlorohydrolase (EC 3.8.1.5), no gene assigned.
- H2O + 2,4,5-Trichloro-2,5-cyclohexadiene-1-ol <=> H+ + Cl- + 2,5-Dichloro-2,5-cyclohexadiene-1,4-diol in the cytosol. rxn03671 (EC 3.8.1.5), no gene assigned.
- H2O + beta-BHC <=> H+ + Cl- + beta-2,3,4,5,6-Pentachlorocyclohexanol in the cytosol. beta-hexachlorocyclohexane halidohydrolase (EC 3.8.1.5), no gene assigned.
- H2O + beta-2,3,4,5,6-Pentachlorocyclohexanol <=> H+ + Cl- + beta-2,3,5,6-Tetrachloro-1,4-cyclohexanediol in the cytosol. beta-2,3,4,5,6-Pentachlorocyclohexanol halidohydrolase (EC 3.8.1.5), no gene assigned.
- O2 + 4-Chlorocatechol => H+ + 5-Chloro-2-hydroxymuconic semialdehyde in the cytosol. rxn03706 (EC 1.13.11.2), no gene assigned.

Subsystem: Chlorocyclohexane and chlorobenzene degradation